L-phenylalanine degradation in Channa argus

Class: Amino-acid degradation. Proteins placed by automatic annotation (unreviewed entries).

Sub-pathway: acetoacetate and fumarate from L-phenylalanine
Step 1 of 6: phenylalanine 4-monooxygenase (EC 1.14.16.1). Genes: EXN66_Car020979 (A0A6G1QSU7)
  (6R)-L-erythro-5,6,7,8-tetrahydrobiopterin + L-phenylalanine + O2 = (4aS,6R)-4a-hydroxy-L-erythro-5,6,7,8-tetrahydrobiopterin + L-tyrosine [RHEA:20273]
Step 2 of 6: tyrosine transaminase (EC 2.6.1.5); aromatic-amino-acid transaminase (EC 2.6.1.57). Genes: EXN66_Car004933 (A0A6G1PG12)
  L-tyrosine + 2-oxoglutarate = 3-(4-hydroxyphenyl)pyruvate + L-glutamate [RHEA:15093]
Step 4 of 6: homogentisate 1,2-dioxygenase (EC 1.13.11.5). Genes: EXN66_Car019202 (A0A6G1QM15)
  homogentisate + O2 = 4-maleylacetoacetate + H(+) [RHEA:15449]
Step 6 of 6: fumarylacetoacetase (EC 3.7.1.2). Genes: EXN66_Car002706 (A0A6G1PA84)
  4-fumarylacetoacetate + H2O = acetoacetate + fumarate + H(+) [RHEA:10244]
